AGORA2 Hafnia alvei HUMV 5920: ROS detoxification
Organism: Hafnia alvei HUMV 5920
3 reactions and 4 genes.
Reactions are grouped by the subsystem they have in other AGORA2 strains.

1. Superoxide Dismutase, EC 1.15.1.1
   2 H+ + 2 superoxide -> Hydrogen peroxide + O2  (cytoplasm)
   Genes: Hafnia_alvei_HUMV_5920__.RAST.CDS.1596 or Hafnia_alvei_HUMV_5920__.RAST.CDS.3429

2. hydrogen peroxide reductase (thioredoxin), EC 1.11.1.7
   Hydrogen peroxide + Reduced thioredoxin -> 2 H2O + Oxidized thioredoxin  (cytoplasm)
   Genes: Hafnia_alvei_HUMV_5920__.RAST.CDS.1208

3. Hydrogen-Peroxide:Hydrogen-Peroxide Oxidoreductase Ec:1.11.1.6
   2 Hydrogen peroxide -> 2 H2O + O2  (cytoplasm)
   Genes: Hafnia_alvei_HUMV_5920__.RAST.CDS.2824

Genes: Hafnia_alvei_HUMV_5920__.RAST.CDS.1596, Hafnia_alvei_HUMV_5920__.RAST.CDS.3429, Hafnia_alvei_HUMV_5920__.RAST.CDS.1208, Hafnia_alvei_HUMV_5920__.RAST.CDS.2824